L-serine biosynthesis in Legionella donaldsonii

Class: Amino-acid biosynthesis. Proteins placed by automatic annotation (unreviewed entries).

Sub-pathway: L-serine from 3-phospho-D-glycerate
Step 2 of 3: phosphoserine transaminase (EC 2.6.1.52). Genes: serC (NCTC13292_01723, A0A378J4L2)
  O-phospho-L-serine + 2-oxoglutarate = 3-phosphooxypyruvate + L-glutamate [RHEA:14329]
  4-(phosphooxy)-L-threonine + 2-oxoglutarate = (R)-3-hydroxy-2-oxo-4-phosphooxybutanoate + L-glutamate [RHEA:16573]
